Organism: Glossina brevipalpis. Proteins placed by automatic annotation (unreviewed entries).

Member: trimethyllysine dioxygenase (EC 1.14.11.8). Genes: GBRI036551 (A0A1A9WXT9), GBRI041624 (A0A1A9X281)
  N(6),N(6),N(6)-trimethyl-L-lysine + 2-oxoglutarate + O2 = (3S)-3-hydroxy-N(6),N(6),N(6)-trimethyl-L-lysine + succinate + CO2 [RHEA:14181]
Other members. Genes: GBRI014610 (A0A1A9WCL6)

Pathway: carnitine biosynthesis (amine and polyamine biosynthesis) in Glossina brevipalpis.
